MAPK signaling
Organism: Pan troglodytes. WikiPathways WP382.
This pathway was inferred from Homo sapiens pathway WP382.gpml (WP382_r140476) with a 98.0% conversion rate.
Classified as: mitogen activated protein kinase signaling pathway

The mitogen-activated protein kinase (MAPK) cascade is a highly conserved module that is involved in various cellular functions, including cell proliferation, differentiation and migration. Mammals express at least four distinctly regulated groups of MAPKs, extracellular signal-related kinases (ERK)-1/2, Jun amino-terminal kinases (JNK1/2/3), p38 proteins (p38alpha/beta/gamma/delta) and ERK5, that are activated by specific MAPKKs: MEK1/2 for ERK1/2, MKK3/6 for the p38, MKK4/7 (JNKK1/2) for the JNKs, and MEK5 for ERK5. Each MAPKK, however, can be activated by more than one MAPKKK, increasing the complexity and diversity of MAPK signalling. Presumably each MAPKKK confers responsiveness to distinct stimuli. For example, activation of ERK1/2 by growth factors depends on the MAPKKK c-Raf, but other MAPKKKs may activate ERK1/2 in response to pro-inflammatory stimuli.

Description reference: KEGG.

Proteins on this pathway have targeted assays available via the CPTAC Assay Portal.

Protein phosphorylation sites were added based on information from PhosphoSitePlus (R), www.phosphosite.org.

Interactions (the order is not curated; it follows the arrows of the diagram):
1. Heteromeric G-protein -> IP3 (dashed line)
2. IP3 -> [Phosphatidylinositol signaling system] (dashed line)
3. IP3 -> Ca²⁺
4. Ca²⁺ -> (RASGRP4, RASGRP1, RASGRF2, RASGRP2, RASGRP3, RASGRF1)
5. Ca²⁺ -> (PPP3CB, PPP3CC, PPP3R2, PPP3CA, PPP3R1) (dashed line)
6. (RASGRP4, RASGRP1, RASGRF2, RASGRP2, RASGRP3, RASGRF1) -> (RRAS {P}, HRAS {P}, RRAS2 {P}, MRAS {P}, NRAS {P}, KRAS {P})
7. (RRAS {P}, HRAS {P}, RRAS2 {P}, MRAS {P}, NRAS {P}, KRAS {P}) -> ARAF:BRAF:RAF1 {P at Thr491, P at Ser338} complex
8. ARAF:BRAF:RAF1 {P at Thr491, P at Ser338} complex -> (MAP2K1 {P at Ser222, P at Ser218}, MAP2K2 {P at Ser226, P at Ser222})
9. (MAP2K1 {P at Ser222, P at Ser218}, MAP2K2 {P at Ser226, P at Ser222}) -> (MAPK1 {P at Thr185, P at Tyr187}, MAPK3 {P at Thr202, P at Tyr204})
10. (MAPK1 {P at Thr185, P at Tyr187}, MAPK3 {P at Thr202, P at Tyr204}) -> MAPT {P}
11. (MAPK1 {P at Thr185, P at Tyr187}, MAPK3 {P at Thr202, P at Tyr204}) -> (PLA2G4D {P}, PLA2G4C {P}, PLA2G4A {P}, PLA2G4F {P}, PLA2G4B {P}, PLA2G4E {P})
12. (MAPK1 {P at Thr185, P at Tyr187}, MAPK3 {P at Thr202, P at Tyr204}) -> (RPS6KA3 {P}, MKNK1 {P}, MKNK2 {P})
13. (MAPK1 {P at Thr185, P at Tyr187}, MAPK3 {P at Thr202, P at Tyr204}) -> ELK4 {P}
14. ELK4 {P} is linked to SRF
15. SRF drives transcription or translation of FOS
16. FOS drives transcription or translation of Proliferation, differentiation
17. (PPP3CB, PPP3CC, PPP3R2, PPP3CA, PPP3R1) -> NFATC1 {P}
18. cAMP -> PRKACA:PRKACB:PRKACG complex
19. cAMP -> RAPGEF2
20. RAPGEF2 -> (RRAS {P}, HRAS {P}, RRAS2 {P}, MRAS {P}, NRAS {P}, KRAS {P})
21. Ca²⁺ -> Ca²⁺ (catalysed by Calcium channels)
22. DAG -> (PRKCD, PRKCG, PRKCA)
23. (PRKCD, PRKCG, PRKCA) -> ARAF:BRAF:RAF1 {P at Thr491, P at Ser338} complex
24. (PRKCD, PRKCG, PRKCA) -> (RRAS {P}, HRAS {P}, RRAS2 {P}, MRAS {P}, NRAS {P}, KRAS {P})
25. PRKACA -> (RAP1A {P}, RAP1B {P at Ser179})
26. (RAP1A {P}, RAP1B {P at Ser179}) -> BRAF
27. BDNF binds (NTRK1, NTRK2)
28. (NTRK1, NTRK2) is linked to GRB2
29. GRB2 -> (RRAS {P}, HRAS {P}, RRAS2 {P}, MRAS {P}, NRAS {P}, KRAS {P}) (catalysed by (SOS2, SOS1))
30. MKNK1 {P} -> ATF4 {P}
31. EGF binds EGFR
32. EGFR is linked to GRB2
33. ELK1 {P at Ser389, P at Ser383, P at Ser324} is linked to SRF
34. Fibroblast growth factors binds (FGFR1, FGFR2, FGFR3, FGFR4)
35. (FGFR1, FGFR2, FGFR3, FGFR4) is linked to GRB2
36. PTP (PTPN7, PTPRR, PTPN5, DUSP3) -| JNK (MAPK9 {P}, MAPK10 {P}, MAPK8 {P})
37. PTP (PTPN7, PTPRR, PTPN5, DUSP3) -| p38 (MAPK14 {P}, MAPK12 {P}, MAPK13 {P}, MAPK11 {P})
38. JNK (MAPK9 {P}, MAPK10 {P}, MAPK8 {P}) -| NFATC1 {P}
39. JNK (MAPK9 {P}, MAPK10 {P}, MAPK8 {P}) -> JUN {P at Ser73, P at Ser63}:JUND {P} complex
40. JNK (MAPK9 {P}, MAPK10 {P}, MAPK8 {P}) -> (ATF2 {P}, ELK1 {P}, TP53 {P})
41. JUN {P at Ser73, P at Ser63}:JUND {P} complex drives transcription or translation of Proliferation, differentiation, inflammation ([Apoptosis])
42. p38 (MAPK14 {P}, MAPK12 {P}, MAPK13 {P}, MAPK11 {P}) -> (ATF2 {P}, ELK1 {P}, TP53 {P})
43. p38 (MAPK14 {P}, MAPK12 {P}, MAPK13 {P}, MAPK11 {P}) -> (MEF2C {P}, MAX {P}, ELK4 {P}, DDIT3 {P})
44. p38 (MAPK14 {P}, MAPK12 {P}, MAPK13 {P}, MAPK11 {P}) -> RPS6KA5 {P}
45. (MEF2C {P}, MAX {P}, ELK4 {P}, DDIT3 {P}) drives transcription or translation of Proliferation, differentiation, inflammation ([Apoptosis])
46. PTPRR -| (MAPK1 {P at Thr185, P at Tyr187}, MAPK3 {P at Thr202, P at Tyr204})
47. (NF1, RASA1) -| (RRAS {P}, HRAS {P}, RRAS2 {P}, MRAS {P}, NRAS {P}, KRAS {P})
48. (PDGFB, PDGFA) binds PDGFRB
49. PDGFRB is linked to GRB2
50. MKP (DUSP1, DUSP10, DUSP4, DUSP8, DUSP7, DUSP9, DUSP2, DUSP16, DUSP6) -| (MAPK1 {P at Thr185, P at Tyr187}, MAPK3 {P at Thr202, P at Tyr204})
51. MKP (DUSP1, DUSP10, DUSP4, DUSP8, DUSP7, DUSP9, DUSP2, DUSP16, DUSP6) -| MAPK13 {P}
52. (GNA12, GNG12) -> RASA2
53. RASA2 -| (RRAS {P}, HRAS {P}, RRAS2 {P}, MRAS {P}, NRAS {P}, KRAS {P})
54. MAP3K8 -> (MAP2K1 {P at Ser222, P at Ser218}, MAP2K2 {P at Ser226, P at Ser222})
55. LRRK2 stimulates MAP2K4 {P} (PMID 22539006)
56. MAP2K4 {P} -> JNK (MAPK9 {P}, MAPK10 {P}, MAPK8 {P})
57. MAP4K3 -> MAP3K1 {P}
58. MAP3K1 {P} -> MAP2K4 {P}
59. MAP4K4 -> MAP3K1 {P}
60. MAP4K1 -> MAP3K11 {P}
61. MAP3K11 {P} -> MAP2K7 {P}
62. MAP2K7 {P} -> JNK (MAPK9 {P}, MAPK10 {P}, MAPK8 {P})
63. (RAC2, RAC1, CDC42, RAC3) -> MAP3K1 {P}
64. (RAC2, RAC1, CDC42, RAC3) -> (PAK2, PAK1)
65. PAK1 -> MAP3K2 {P}
66. (HSPA8, HSPA6, HSPA1A (HSPA1B), HSPA1B, HSPA1L, HSPA2) -| JNK (MAPK9 {P}, MAPK10 {P}, MAPK8 {P})
67. TP53 {P} -> [p53 signaling pathway]
68. (AKT3, AKT2, AKT1) -| MAP2K4 {P}
69. (AKT3, AKT2, AKT1) -| MAP3K5 {P}
70. MAP3K5 {P} -> (MAP2K3 {P}, MAP2K6 {P})
71. (MAP2K3 {P}, MAP2K6 {P}) -> MAPK12 {P}
72. PPM1A -| MAP2K7 {P}
73. PPM1A -| (MAP2K3 {P}, MAP2K6 {P})
74. TNF binds TNFRSF1A
75. (IL1A, IL1B) binds IL1R2
76. (IL1R1, IL1R2) -> CASP3
77. (IL1R1, IL1R2) -> TRAF2
78. (IL1R1, IL1R2) -> TAB1 (dashed line)
79. (IL1R1, IL1R2) -> TRAF6 (dashed line)
80. CASP3 -> MAP3K1 {P}
81. CASP3 -> (PAK2, PAK1)
82. CASP3 -> (STK4, STK3)
83. TRAF2 -> MAP3K1 {P}
84. TRAF2 -> MAP4K2
85. TRAF2 -> MAP3K5 {P}
86. TAB1 -> MAP3K7 {P}
87. MAP3K7 {P} -> (IKBKG, IKBKB {P at Ser181, P at Ser177}, MAP3K14, CHUK {P at Thr23})
88. MAP3K7 {P} -> NLK {P}
89. (IKBKG, IKBKB {P at Ser181, P at Ser177}, MAP3K14, CHUK {P at Thr23}) -> (NFKB1, NFKB2, RELA, RELB) (dashed line)
90. (NFKB1, NFKB2, RELA, RELB) -> Proliferation, inflammation, anti-apoptosis (dashed line)
91. NLK {P} -> [Wnt signaling pathway] (dashed line)
92. TRAF6 is linked to TAB2
93. TRAF6 is linked to ECSIT
94. TAB2 -> MAP3K7 {P}
95. FASLG binds FAS
96. FAS -> DAXX
97. DAXX -> MAP3K5 {P}
98. (PPP5C, PPP5D1) -| MAP3K5 {P}
99. (TGFB1, TGFB2, TGFB3) binds (TGFBR1, TGFBR2)
100. (TGFBR1, TGFBR2) -> DAXX
101. (MAPKAPK2 {P}, CDC25B {P}, MAPKAPK5 {P}, RPS6KA5 {P}, RPS6KA4 {P}, MAPKAPK3 {P}) -> HSPB1 {P}
102. (MAPKAPK2 {P}, CDC25B {P}, MAPKAPK5 {P}, RPS6KA5 {P}, RPS6KA4 {P}, MAPKAPK3 {P}) -> ATF4 {P}
103. LPS binds CD14
104. CD14 -> TAB1 (dashed line)
105. PPM1B -| MAP3K7 {P}
106. DNA damage -> GADD45A (dashed line)
107. GADD45A -> MAP3K4 (PMID 17726008)
108. Serum, EGF, reactive oxygen species. or Srk tyrokinase downstream -> MAP2K5 (dashed line)
109. MAP2K5 -> MAPK7 {P}
110. MAPK7 {P} -> NR4A1 {P}
111. NR4A1 {P} drives transcription or translation of Proliferation, differentiation

Also drawn, without a connecting line: (CRK, CRKL); (ARRB2, ARRB1); STMN1 {P}; FGF8; FGF4; FGF20; FGF9; FGF1; FGF21; FGF10; FGF2; FGF22; FGF11; FGF3; FGF23; NGF; FGF12; FGF18; FGF13; FGF5 (CFAP299); FGF17; NTF3; FGF14; FGF6; FGF16; NTF4; LAMTOR3; FGF7; FGF19; MAPK8IP3; MAP3K13; MAP3K12; MAP3K20; MAP3K6

Genes and proteins (245): TRAF6, MEF2C, SRF, RPS6KA3, MAP2K3, ELK4, RAP1A, CRK, IL1A, PDGFB, AKT3, ECSIT, MAP3K13, RASGRP4, MAP3K7, MAPK9, GRB2, MKNK1, DUSP1, STMN1, ELK1, EGFR, PPP3CB, PPP3CC, MAP4K1, NFATC1, ARRB2, MAPT, RASGRP1, RAP1B, CD14, IKBKG, BDNF, DAXX, MAPK10, TNF, ARAF, STK4, MAPK14, IKBKB, ARRB1, LRRK2, CASP3, FLNA, PRKACA, MAPKAPK2, TNFRSF1A, MAP3K14, HSPB1, MAP3K20, GNA12, TGFB1, MAP3K1, MAP3K2, MAX, DUSP10, RASGRF2, MAP4K4, PDGFRB, TAB1, MAP3K4, GADD45A, MAP2K5, CDC25B, IL1R1, RAC2, PRKCD, PPP5C, MAP2K1, RAC1, PTPN7, IL1R2, TAB2, TGFBR1, MAPK1, PTPRR, PTPN5, PLA2G4D, BRAF, NTRK1, ATF2, MAP2K4, FOS, PRKCG, MYC, SOS2, TGFB2, MAPK7, DUSP4, CACNG3, HSPA8, MAPK12, MAPK8IP1, PPM1A, IL1B, TRAF2, MAPK13, TAOK1, MAP2K6, DUSP8, AKT2, MAPKAPK5, RASA2, DUSP7, PPP3R2, FGFR1, TGFB3, PPP3CA, EGF, DDIT3, MAP3K6, MAP3K8, NGF, CRKL, TAOK2, MAPK3, MAPK8, NR4A1, PRKCA, ATF4, NTF4, PDGFA, NTRK2, FASLG, PPM1B, FGFR2, CDC42, FGFR3, LAMTOR3, FGFR4, JUN, SOS1, JUND, RRAS, HRAS, RPS6KA5, MAP3K12, TP53, RRAS2, NFKB1, GNG12, PLA2G4C, NF1, RASGRP2, AKT1, RASGRP3, RASA1, RASGRF1, HSPA6, NTF3, RAPGEF2, PRKACB, HSPA1B, PRKACG, STK3, DUSP3, MAP4K3, CHUK, TGFBR2, NFKB2, MAP4K2, RELA, MAP2K7, RELB, PPP3R1, DUSP9, NLK, DUSP2, DUSP16, FAS, MKNK2, PLA2G4A, NFATC3, MAP3K5, MAP3K11, TAOK3, DUSP6, MAP2K2, PPP5D1, MAPK11, RPS6KA4, MAPKAPK3, RAC3, MAPK8IP2, MAPK8IP3, FLNB, FLNC, HSPA1L, HSPA2, MRAS, NRAS, KRAS, RAF1, PLA2G4F, PLA2G4B, PLA2G4E, CACNG2, CACNG5, CACNG4, CACNA2D3, CACNG8, CACNG7, CACNG6, CACNA1A, CACNA1B, CACNA1C, CACNA1D, CACNA1E, CACNA1F, CACNA1S, CACNA2D1, CACNB1, CACNB2, CACNB3, CACNB4, CACNG1, CACNA1I, CACNA1H, CACNA1G, CACNA2D2, CACNA2D4, FGF4, FGF1, FGF2, FGF3, CFAP299, FGF6, FGF7, FGF8, FGF9, FGF10, FGF11, FGF12, FGF13, FGF14, FGF20, FGF21, FGF22, FGF23, FGF18, FGF17, FGF16, FGF19, PAK2, PAK1

Metabolites: LPS, IP3, Ca²⁺, cAMP, DAG

Linked pathways: Wnt signaling pathway; Apoptosis; Cell cycle; p53 signaling pathway; Phosphatidylinositol signaling system
Diagram labels: Fibroblast growth factors; Classical MAP kinase pathway; Scaffold; JNK & p38 MAP kinase pathway; ERK5 pathway
References:
- Chen CY et al. (2012) (G2019S) LRRK2 activates MKK4-JNK pathway and causes degeneration of SN dopaminergic neurons in a transgenic mouse model of PD. Cell Death Differ. PMID 22539006
- Dent P et al. (2003) MAPK pathways in radiation responses. Oncogene. PMID 12947395
- Abell AN et al. (2007) MEKK4 stimulation of p38 and JNK activity is negatively regulated by GSK3beta. J Biol Chem. PMID 17726008
- Harper SJ et al. (2001) Signalling for survival and death in neurones: the role of stress-activated kinases, JNK and p38. Cell Signal. PMID 11369511
- Tanoue T et al. (2002) Docking interactions in the mitogen-activated protein kinase cascades. Pharmacol Ther. PMID 12191611
- Takeda K et al. (2002) Neuronal p38 MAPK signalling: an emerging regulator of cell fate and function in the nervous system. Genes Cells. PMID 12390245
- Cho H et al. (2003) Silica induces nuclear factor-kappaB activation through TAK1 and NIK in Rat2 cell line. Toxicol Lett. PMID 12849693
- Chen Z et al. (2001) MAP kinases. Chem Rev. PMID 11749383
- Yang SH et al. (2003) Transcriptional regulation by the MAP kinase signaling cascades. Gene. PMID 14597384
- Zhu X et al. (2002) The role of mitogen-activated protein kinase pathways in Alzheimer's disease. Neurosignals. PMID 12566928
- Huang EJ et al. (2003) Trk receptors: roles in neuronal signal transduction. Annu Rev Biochem. PMID 12676795